L-homocysteine biosynthesis in Phaeobacter porticola

Class: Amino-acid biosynthesis. Proteins placed by automatic annotation (unreviewed entries).

Sub-pathway: L-homocysteine from S-adenosyl-L-homocysteine
Step 1 of 1: adenosylhomocysteinase (EC 3.13.2.1). Genes: ahcY (PhaeoP97_03404, A0A1L3I9F4)
  S-adenosyl-L-homocysteine + H2O = L-homocysteine + adenosine [RHEA:21708]
